UMP biosynthesis via salvage pathway in Halovulum marinum

Class: Pyrimidine metabolism. Proteins placed by automatic annotation (unreviewed entries).

Sub-pathway: UMP from uracil
Step 1 of 1: uracil phosphoribosyltransferase (EC 2.4.2.9). Genes: upp (GE300_15750, A0A6L5Z396)
  UMP + diphosphate = 5-phospho-alpha-D-ribose 1-diphosphate + uracil [RHEA:13017]
